E2F mediated regulation of DNA replication

Organism: Rattus norvegicus
Source: Reactome R-RNO-113510

Inferred computationally, by protein orthology, from the curated human pathway; names of forms and residue numbers follow that pathway's proteins.

PMID: 12393009, 12473340, 12726857

Parent pathway: G1/S Transition
Child pathways:
- Inhibition of replication initiation of damaged DNA by RB1/E2F1

Genes (sub-pathways included) (10): Pola1, Pola2, Ppp2ca, Ppp2cb, Ppp2r1a, Ppp2r1b, Ppp2r3b, Prim1, Prim2, Rb1